Lysine biosynthesis in Acuticoccus I52.16.1

Genome GCF_022865125.1 (Alphaproteobacteria); 10 of 12 orthologous groups present.

- MetL1, Aspartate kinase (COG0527; EC 2.7.2.4): MRB58_RS06485 (WP_244780909.1, 412 aa)
- Asd, Aspartate-semialdehyde dehydrogenase (COG0136; EC 1.2.1.11): MRB58_RS10050 (WP_244781573.1, 344 aa)
- DapA, 4-hydroxy-tetrahydrodipicolinate synthase (COG0329; EC 4.3.3.7): MRB58_RS00010 (WP_244779511.1, 315 aa), MRB58_RS03865 (WP_244780393.1, 324 aa), MRB58_RS05280 (WP_244780681.1, 312 aa), MRB58_RS07415 (WP_244781088.1, 304 aa), MRB58_RS10385 (WP_244781636.1, 321 aa), MRB58_RS16895 (WP_244778275.1, 300 aa), MRB58_RS19550 (WP_244778764.1, 291 aa), MRB58_RS20355 (WP_244778909.1, 311 aa)
- DapB, 4-hydroxy-tetrahydrodipicolinate reductase (COG0289; EC 1.17.1.8): MRB58_RS17355 (WP_244778359.1, 267 aa)
- DapD, Tetrahydrodipicolinate N-succinyltransferase (COG2171; EC 2.3.1.117): MRB58_RS15115 (WP_244777950.1, 283 aa)
- AbgB, N-acetyldiaminopimelate deacetylase (COG1473; EC 3.5.1.47): MRB58_RS18200 (WP_244778509.1, 389 aa)
- DapF, Diaminopimelate epimerase (COG0253; EC 5.1.1.7): MRB58_RS09440 (WP_244781461.1, 286 aa)
- LysA, Diaminopimelate decarboxylase (COG0019; EC 4.1.1.20): MRB58_RS01940 (WP_244779961.1, 374 aa), MRB58_RS07760 (WP_244781156.1, 433 aa)
- ARO8, 2-aminoadipate aminotransferase (COG1167; EC 2.6.1.39): MRB58_RS01520 (WP_244779877.1, 463 aa), MRB58_RS12110 (WP_244777262.1, 490 aa), MRB58_RS12680 (WP_244777455.1, 462 aa)
- LysX, LysW-2-aminoadipate ligase (COG0189; EC 6.3.2.43): MRB58_RS09625 (WP_244781497.1, 309 aa)
Not found in this genome: Lys2b (COG3320), Saccharopine reductase (COG1748)
